# Nutrient uptake > metal homeostasis > iron > chelation-based strategy uptake

Organism: Actinidia chinensis
Source: MapMan bin assignment (PLAZA 5.0)

Nutrient uptake > metal homeostasis > iron > chelation-based strategy uptake > phytosiderophore biosynthesis (4):
- Actinidia01415
- Actinidia01507
- Actinidia01681
- Actinidia35522

Nutrient uptake > metal homeostasis > iron > chelation-based strategy uptake > ferric cation-chelator transporter (YSL) (5):
Actinidia05890 Actinidia08678 Actinidia13705 Actinidia22876 Actinidia33005

Nutrient uptake > metal homeostasis > iron > chelation-based strategy uptake > iron-mobilizing coumarin biosynthesis (3):
- Actinidia06847
- Actinidia29428
- Actinidia35429

Identifier: 25.4.2.2
Parent bin: Nutrient uptake > metal homeostasis > iron
Child terms with annotated genes: Nutrient uptake > metal homeostasis > iron > chelation-based strategy uptake > phytosiderophore biosynthesis (4); Nutrient uptake > metal homeostasis > iron > chelation-based strategy uptake > ferric cation-chelator transporter (YSL) (5); Nutrient uptake > metal homeostasis > iron > chelation-based strategy uptake > iron-mobilizing coumarin biosynthesis (3)
